# Pyruvate metabolism - Borrelia turdi
KEGG pathway btud00620
Organism: Borrelia turdi (Prokaryotes > Bacteria > Spirochaetota > Borreliella)
Derived from the reference map by orthology, which does not show that the pathway is active here.
Only part of this genome's gene assignments is listed here.
Class: Metabolism > Carbohydrate metabolism

## Reactions
- Acetyl-CoA <=> Acetyl phosphate. Acetyl-CoA + Orthophosphate <=> CoA + Acetyl phosphate (R00230, EC 2.3.1.8). Catalysed by phosphate acetyltransferase: pta (QIA31_03450).
- Phosphoenolpyruvate => Pyruvate. ATP + Pyruvate <=> ADP + Phosphoenolpyruvate (R00200, EC 2.7.1.40). Catalysed by pyruvate kinase: pyk (QIA31_02235).
- Phosphoenolpyruvate => Pyruvate. Nucleoside triphosphate + Pyruvate <=> NDP + Phosphoenolpyruvate (R02320, EC 2.7.1.40). Catalysed by pyruvate kinase: pyk.
- (S)-Lactate <=> Pyruvate. (S)-Lactate + NAD+ <=> Pyruvate + NADH + H+ (R00703, EC 1.1.1.27). Catalysed by L-lactate dehydrogenase: QIA31_00950.

## Modules complete in this genome
- Phosphate acetyltransferase-acetate kinase pathway, acetyl-CoA => acetate (M00579)
